Organism: Spirodela polyrhiza
Source: MapMan bin assignment (PLAZA 5.0)

Genes assigned to this bin (1):
- Spipo4G0017900

MapMan bin: Protein biosynthesis > organelle machinery > mitochondrial ribosome > large ribosomal subunit proteome > component mtRPL33
Identifier: 17.7.1.1.28
Parent bin: Protein biosynthesis > organelle machinery > mitochondrial ribosome > large ribosomal subunit proteome
